Organism: Quercus lobata
Source: MapMan bin assignment (PLAZA 5.0)

Genes assigned to this bin (7):
QL04p061125 QL07p025373 QL08p033823 QL08p034245 SDG25 SDG29 SDG35

MapMan bin: Chromatin organisation > post-translational histone modification > histone lysine methylation > class-III histone methyltransferase (Trithorax)
Identifier: 12.3.3.4
Parent bin: Chromatin organisation > post-translational histone modification > histone lysine methylation
